Pentose phosphate pathway in unclassified Clostridiales 1 (metagenomic species pangenome msp_1146)
Subsystem of Gut microbiome atlas model msp_1146, a genome-scale metabolic model of unclassified Clostridiales 1 (metagenomic species pangenome msp_1146). It holds 9 reactions.
The model file names no subsystems; reactions are grouped by the subsystem or pathway that their identifiers have in BiGG, VMH, KEGG or MetaCyc, so a group may be only a fragment of its pathway.

1. ATP:D-ribose 5-phosphotransferase (rxn00772), EC 2.7.1.15
   ATP + D-Ribose -> ADP + ribose-5-phosphate  (cytosol)

2. ATP:D-ribose-5-phosphate pyrophosphotransferase (rxn00770), EC 2.7.6.1
   ATP + ribose-5-phosphate -> AMP + PRPP  (cytosol)

3. D-Ribose-5-phosphate ketol-isomerase (rxn00777), EC 5.3.1.6
   ribose-5-phosphate <-> D-Ribulose5-phosphate  (cytosol)

4. 6-Phospho-D-gluconate:NADP+ 2-oxidoreductase (decarboxylating) (rxn01115), EC 1.1.1.44
   NADP + 6-Phospho-D-gluconate <-> NADPH + CO2 + D-Ribulose5-phosphate  (cytosol)

5. D-Ribulose-5-phosphate 3-epimerase (rxn01116), EC 5.1.3.1
   D-Ribulose5-phosphate <-> D-Xylulose5-phosphate  (cytosol)

6. D-Ribose 1,5-phosphomutase (rxn00778), EC 5.4.2.2, 5.4.2.7
   Ribose 1-phosphate <-> ribose-5-phosphate  (cytosol)

7. beta-D-Glucose:NAD+ 1-oxoreductase (rxn01108), EC 1.1.1.47
   NAD + beta-D-Glucose <-> NADH + H+ + Gluconolactone  (cytosol)

8. beta-D-Glucose:NADP+ 1-oxoreductase (rxn01109), EC 1.1.1.47
   NADP + beta-D-Glucose <-> NADPH + H+ + Gluconolactone  (cytosol)

9. Sedoheptulose-7-phosphate:D-glyceraldehyde-3-phosphate (rxn01200), EC 2.2.1.1
   Glyceraldehyde3-phosphate + Sedoheptulose7-phosphate -> ribose-5-phosphate + D-Xylulose5-phosphate  (cytosol)